Phosphatidylinositol signaling system - Dendrobium catenatum
KEGG pathway dct04070
Organism: Dendrobium catenatum (Eukaryotes > Plants > Monocots > Orchid family)
Projected from a reference pathway through KEGG orthologs, so not all of it need apply to this organism.
Class: Environmental Information Processing > Signal transduction

[Reactions]
- 1D-myo-Inositol 3-phosphate => myo-Inositol. 1D-myo-Inositol 3-phosphate + H2O <=> myo-Inositol + Orthophosphate (R01187, EC 3.1.3.25). Catalysed by myo-inositol-1(or 4)-monophosphatase: 110096533; inositol-phosphate phosphatase / L-galactose 1-phosphate phosphatase: 110108213; inositol-phosphate phosphatase / L-galactose 1-phosphate phosphatase / histidinol-phosphatase: 110107577.
- myo-Inositol + CDP-diacylglycerol => 1-Phosphatidyl-D-myo-inositol. CDP-diacylglycerol + myo-Inositol <=> CMP + 1-Phosphatidyl-D-myo-inositol (R01802, EC 2.7.8.11). Catalysed by CDP-diacylglycerol--inositol 3-phosphatidyltransferase: 110114996.
- 1-Phosphatidyl-D-myo-inositol => 1,2-Diacyl-sn-glycerol + Inositol 1-phosphate. 1-Phosphatidyl-D-myo-inositol + H2O <=> Inositol 1-phosphate + 1,2-Diacyl-sn-glycerol (R03332, EC 3.1.4.11). Catalysed by phosphatidylinositol phospholipase C, delta: 110105554, 110092040.
- Inositol 1-phosphate => myo-Inositol. Inositol 1-phosphate + H2O <=> myo-Inositol + Orthophosphate (R01185, EC 3.1.3.25). Catalysed by myo-inositol-1(or 4)-monophosphatase: 110096533; inositol-phosphate phosphatase / L-galactose 1-phosphate phosphatase: 110108213; inositol-phosphate phosphatase / L-galactose 1-phosphate phosphatase / histidinol-phosphatase: 110107577.
- 1,2-Diacyl-sn-glycerol => Phosphatidate. ATP + 1,2-Diacyl-sn-glycerol <=> ADP + Phosphatidate (R02240, EC 2.7.1.107). Catalysed by diacylglycerol kinase (ATP): 110101260, 110107007, 110102788, 110105451, 110115943, 110097868.
- Phosphatidate => CDP-diacylglycerol. CTP + Phosphatidate <=> Diphosphate + CDP-diacylglycerol (R01799, EC 2.7.7.41). Catalysed by phosphatidate cytidylyltransferase: 110107356, 110101752.
- 1-Phosphatidyl-D-myo-inositol => 1-Phosphatidyl-1D-myo-inositol 4-phosphate. ATP + 1-Phosphatidyl-D-myo-inositol <=> ADP + 1-Phosphatidyl-1D-myo-inositol 4-phosphate (R03361, EC 2.7.1.67). Catalysed by phosphatidylinositol 4-kinase A: 110114710; phosphatidylinositol 4-kinase B: 110098299.
- 1-Phosphatidyl-1D-myo-inositol 4-phosphate => 1-Phosphatidyl-D-myo-inositol 4,5-bisphosphate. ATP + 1-Phosphatidyl-1D-myo-inositol 4-phosphate <=> ADP + 1-Phosphatidyl-D-myo-inositol 4,5-bisphosphate (R03469, EC 2.7.1.68). Catalysed by 1-phosphatidylinositol-4-phosphate 5-kinase: 110101552, 110101634, 110106729, 110109714, 110105815, 110110195, 110099907.
- 1-Phosphatidyl-D-myo-inositol 4,5-bisphosphate => D-myo-Inositol 1,4,5-trisphosphate + 1,2-Diacyl-sn-glycerol. 1-Phosphatidyl-D-myo-inositol 4,5-bisphosphate + H2O <=> D-myo-Inositol 1,4,5-trisphosphate + 1,2-Diacyl-sn-glycerol (R03435, EC 3.1.4.11). Catalysed by phosphatidylinositol phospholipase C, delta: 110105554, 110092040.
- 1D-myo-Inositol 1,4-bisphosphate => myo-Inositol 4-phosphate. 1D-myo-Inositol 1,3,4-trisphosphate + H2O <=> D-myo-Inositol 3,4-bisphosphate + Orthophosphate (R03427, EC 3.1.3.57). Catalysed by 3'(2'), 5'-bisphosphate nucleotidase / inositol polyphosphate 1-phosphatase: 110111209.
- myo-Inositol 4-phosphate => myo-Inositol. myo-Inositol 4-phosphate + H2O <=> myo-Inositol + Orthophosphate (R01186, EC 3.1.3.25). Catalysed by myo-inositol-1(or 4)-monophosphatase: 110096533; inositol-phosphate phosphatase / L-galactose 1-phosphate phosphatase: 110108213; inositol-phosphate phosphatase / L-galactose 1-phosphate phosphatase / histidinol-phosphatase: 110107577.
- 1D-myo-Inositol 1,3,4-trisphosphate => D-myo-Inositol 3,4-bisphosphate. 1D-myo-Inositol 1,4-bisphosphate + H2O <=> myo-Inositol 4-phosphate + Orthophosphate (R03393, EC 3.1.3.57). Catalysed by 3'(2'), 5'-bisphosphate nucleotidase / inositol polyphosphate 1-phosphatase: 110111209.
- 1D-myo-Inositol 1,3,4-trisphosphate => 1D-myo-Inositol 1,3,4,6-tetrakisphosphate. ATP + 1D-myo-Inositol 1,3,4-trisphosphate <=> ADP + 1D-myo-Inositol 1,3,4,6-tetrakisphosphate (R03429, EC 2.7.1.159). Catalysed by inositol-1,3,4-trisphosphate 5/6-kinase / inositol-tetrakisphosphate 1-kinase: 110104742, 110105426, 110113941.
- 1D-myo-Inositol 1,3,4,6-tetrakisphosphate => 1D-myo-Inositol 1,3,4,5,6-pentakisphosphate. ATP + 1D-myo-Inositol 1,3,4,6-tetrakisphosphate <=> ADP + 1D-myo-Inositol 1,3,4,5,6-pentakisphosphate (R03478, EC 2.7.1.140). Catalysed by inositol-polyphosphate multikinase: 110100476.
- 1D-myo-Inositol 1,3,4,5,6-pentakisphosphate => Phytic acid. Phytic acid + ADP <=> 1D-myo-Inositol 1,3,4,5,6-pentakisphosphate + ATP (R05202, EC 2.7.1.158). Catalysed by inositol-pentakisphosphate 2-kinase: 110094659.
- Phytic acid => 1-Diphosinositol pentakisphosphate. ATP + Phytic acid <=> ADP + 1-Diphosinositol pentakisphosphate (R05799, EC 2.7.4.24). Catalysed by inositol-hexakisphosphate/diphosphoinositol-pentakisphosphate 1-kinase: 110098418.
- 5-PP-InsP5 => 1D-myo-Inositol 1,5-bis(diphosphate) 2,3,4,6-tetrakisphosphate. ATP + 5-PP-InsP5 <=> ADP + 1D-myo-Inositol 1,5-bis(diphosphate) 2,3,4,6-tetrakisphosphate (R08964, EC 2.7.4.24). Catalysed by inositol-hexakisphosphate/diphosphoinositol-pentakisphosphate 1-kinase: 110098418.
- 1D-myo-Inositol 1,3,4,5-tetrakisphosphate => 1D-myo-Inositol 1,3,4,5,6-pentakisphosphate. ATP + 1D-myo-Inositol 1,3,4,5-tetrakisphosphate <=> ADP + 1D-myo-Inositol 1,3,4,5,6-pentakisphosphate (R10953, EC 2.7.1.151). Catalysed by inositol-polyphosphate multikinase: 110100476.
- D-myo-Inositol 1,4,5-trisphosphate => 1D-myo-Inositol 1,4,5,6-tetrakisphosphate. ATP + D-myo-Inositol 1,4,5-trisphosphate <=> ADP + 1D-myo-Inositol 1,4,5,6-tetrakisphosphate (R05800, EC 2.7.1.151). Catalysed by inositol-polyphosphate multikinase: 110100476.
- 1D-myo-Inositol 1,4,5,6-tetrakisphosphate => 1D-myo-Inositol 1,3,4,5,6-pentakisphosphate. ATP + 1D-myo-Inositol 1,4,5,6-tetrakisphosphate <=> ADP + 1D-myo-Inositol 1,3,4,5,6-pentakisphosphate (R05801, EC 2.7.1.151). Catalysed by inositol-polyphosphate multikinase: 110100476.
- 1-Phosphatidyl-1D-myo-inositol 3-phosphate => 1-Phosphatidyl-D-myo-inositol. 1-Phosphatidyl-1D-myo-inositol 3-phosphate + H2O <=> 1-Phosphatidyl-D-myo-inositol + Orthophosphate (R03363, EC 3.1.3.67). Catalysed by phosphatidylinositol-3,4,5-trisphosphate 3-phosphatase and dual-specificity protein phosphatase PTEN: 110103584, 110095694.
- 1-Phosphatidyl-D-myo-inositol => 1-Phosphatidyl-1D-myo-inositol 3-phosphate. ATP + 1-Phosphatidyl-D-myo-inositol <=> ADP + 1-Phosphatidyl-1D-myo-inositol 3-phosphate (R03362, EC 2.7.1.137). Catalysed by phosphatidylinositol 3-kinase: 110096521.
- 1-Phosphatidyl-1D-myo-inositol 3-phosphate => 1-Phosphatidyl-1D-myo-inositol 3,5-bisphosphate. ATP + 1-Phosphatidyl-1D-myo-inositol 3-phosphate <=> ADP + 1-Phosphatidyl-1D-myo-inositol 3,5-bisphosphate (R05802, EC 2.7.1.150). Catalysed by 1-phosphatidylinositol-3-phosphate 5-kinase: 110115523, 110098651, 110103889, 110103937, 110095493.
- 1-Phosphatidyl-1D-myo-inositol 3,5-bisphosphate => 1-Phosphatidyl-1D-myo-inositol 5-phosphate. 1-Phosphatidyl-1D-myo-inositol 3,5-bisphosphate + H2O <=> 1-Phosphatidyl-1D-myo-inositol 5-phosphate + Orthophosphate (R10928, EC 3.1.3.95). Catalysed by myotubularin-related protein 1/2: 110098860.
- Phosphatidylinositol-3,4,5-trisphosphate => 1-Phosphatidyl-D-myo-inositol 4,5-bisphosphate. Phosphatidylinositol-3,4,5-trisphosphate + H2O <=> 1-Phosphatidyl-D-myo-inositol 4,5-bisphosphate + Orthophosphate (R04513, EC 3.1.3.67). Catalysed by phosphatidylinositol-3,4,5-trisphosphate 3-phosphatase and dual-specificity protein phosphatase PTEN: 110103584, 110095694.
- 1-Phosphatidyl-1D-myo-inositol 4-phosphate => 1,2-Diacyl-sn-glycerol + 1D-myo-Inositol 1,4-bisphosphate. 1-Phosphatidyl-1D-myo-inositol 4-phosphate + H2O <=> 1D-myo-Inositol 1,4-bisphosphate + 1,2-Diacyl-sn-glycerol (R10952, EC 3.1.4.11). Catalysed by phosphatidylinositol phospholipase C, delta: 110105554, 110092040.
- 1-Phosphatidyl-1D-myo-inositol 4-phosphate => 1-Phosphatidyl-D-myo-inositol. 1-Phosphatidyl-1D-myo-inositol 4-phosphate + H2O <=> 1-Phosphatidyl-D-myo-inositol + Orthophosphate (R11680, EC 3.1.3.-). Catalysed by phosphatidylinositol 4-phosphatase: 110105029, 110100400.
- 1-Phosphatidyl-D-myo-inositol => 1-Phosphatidyl-1D-myo-inositol 5-phosphate. ATP + 1-Phosphatidyl-D-myo-inositol <=> ADP + 1-Phosphatidyl-1D-myo-inositol 5-phosphate (R10951, EC 2.7.1.150). Catalysed by 1-phosphatidylinositol-3-phosphate 5-kinase: 110115523, 110098651, 110103889, 110103937, 110095493.

[Other genes on the map]
- 110111569: neo-calmodulin-like [K02183]
- 110113407: calmodulin isoform X1 [K02183]
- 110091892: calmodulin-7 [K02183]
- 110116199: probable calcium-binding protein CML30 [K02183]
- 110113517: calmodulin [K02183]
- 110103764: calmodulin-7 [K02183]
- 110110746: calmodulin [K02183]
- 110114322: probable calcium-binding protein CML30 [K02183]
- 110110183: calmodulin-1-like [K02183]
- 110106509: calcium-binding protein CP1-like [K02183]
- 110107884: probable calcium-binding protein CML45 [K02183]
- 110108849: calmodulin-like protein 7 [K02183]
- 110106510: calcium-binding protein CP1 [K02183]
- 114580463: calmodulin-2-like [K02183]
- 114580465: calmodulin-like [K02183]
- 110106511: calcium-binding protein CP1-like [K02183]
